Valine, leucine, and isoleucine metabolism in Thermorudis peleae KI4
Subsystem of EMBL GEMs Thermorudis peleae KI4, a genome-scale metabolic model of Thermorudis peleae KI4. It holds 18 reactions and 18 genes.
The model file names no subsystems; reactions are grouped by the subsystem or pathway that their identifiers have in BiGG, VMH, KEGG or MetaCyc, so a group may be only a fragment of its pathway.

1. 3-hydroxyisobutyryl-CoA hydrolase, EC 3.1.2.4
   H2O + (S)-3-Hydroxyisobutyryl-CoA -> CoA + H+ + 3-Hydroxy-2-methylpropanoate  (cytosol)
   Genes: WP_038038452.1

2. Acetolactate synthase, EC 2.2.1.6
   H+ + 2 Pyruvate -> (S)-2-Acetolactate + CO2  (cytosol)
   Genes: WP_038037747.1 or (WP_038037747.1 and WP_051914601.1) or (WP_051914601.1 and WP_081886965.1) or (WP_038037747.1 and WP_051914601.1 and WP_081886965.1)

3. Ketol-acid reductoisomerase (2,3-dihydroxy-3-methylbutanoate), EC 1.1.1.86
   (R)-2,3-Dihydroxy-3-methylbutanoate + NADP+ <-> (S)-2-Acetolactate + H+ + NADPH  (cytosol)
   Genes: WP_038039024.1

4. Acyl CoA dehydrogenase  isobutyryl CoA, EC 1.3.99.2
   O2 + 2 Isobutyryl-CoA -> 2 H2O + 2 2-Methylprop-2-enoyl-CoA  (cytosol)
   Genes: WP_038038734.1

5. Dihydroxy-acid dehydratase (2,3-dihydroxy-3-methylbutanoate), EC 4.2.1.9
   (R)-2,3-Dihydroxy-3-methylbutanoate -> 3-Methyl-2-oxobutanoate + H2O  (cytosol)
   Genes: WP_038038248.1 or WP_038039565.1

6. 2-isopropylmalate synthase, EC 2.3.3.13
   3-Methyl-2-oxobutanoate + Acetyl-CoA + H2O -> 3-Carboxy-3-hydroxy-4-methylpentanoate + CoA + H+  (cytosol)
   Genes: WP_038040479.1 or WP_081887036.1

7. 2-isopropylmalate hydratase, EC 4.2.1.33
   2-Isopropylmaleate + H2O <-> 3-Carboxy-3-hydroxy-4-methylpentanoate  (cytosol)
   Genes: (WP_038038076.1 and WP_038040473.1) or (WP_038040473.1 and WP_038040475.1) or (WP_038040473.1 and WP_051914022.1)

8. Valine transaminase, EC 2.6.1.6
   2-Oxoglutarate + L-Valine <-> 3-Methyl-2-oxobutanoate + L-Glutamate  (cytosol)
   Genes: WP_038038068.1 or WP_038040576.1

9. Isoleucine transaminase, EC 2.6.1.42
   2-Oxoglutarate + L-Isoleucine <-> (S)-3-Methyl-2-oxopentanoate + L-Glutamate  (cytosol)
   Genes: WP_038038068.1 or WP_038040576.1

10. Leucine transaminase, EC 2.6.1.67
   2-Oxoglutarate + L-Leucine <-> 4-Methyl-2-oxopentanoate + L-Glutamate  (cytosol)
   Genes: WP_038038068.1

11. Leucine transaminase (irreversible), EC 2.6.1.67
   4-Methyl-2-oxopentanoate + L-Glutamate -> 2-Oxoglutarate + L-Leucine  (cytosol)
   Genes: WP_038038068.1 or WP_038040576.1

12. 3-isopropylmalate dehydrogenase, EC 1.1.1.85
   3-Carboxy-2-hydroxy-4-methylpentanoate + NAD+ -> 3-Carboxy-4-methyl-2-oxopentanoate + H+ + NADH  (cytosol)
   Genes: WP_038040471.1

13. 2-Oxo-4-methyl-3-carboxypentanoate decarboxylation, EC 1.1.1.85
   3-Carboxy-4-methyl-2-oxopentanoate + H+ -> 4-Methyl-2-oxopentanoate + CO2  (cytosol)
   Genes: none (spontaneous)

14. 3-isopropylmalate dehydratase, EC 4.2.1.33
   3-Carboxy-2-hydroxy-4-methylpentanoate <-> 2-Isopropylmaleate + H2O  (cytosol)
   Genes: (WP_038038076.1 and WP_038040473.1) or (WP_038040473.1 and WP_038040475.1) or (WP_038040473.1 and WP_051914022.1)

15. L-threonine deaminase, EC 4.3.1.19
   L-Threonine -> 2-Oxobutanoate + Ammonium  (cytosol)
   Genes: WP_038038820.1

16. 2-aceto-2-hydroxybutanoate synthase, EC 2.2.1.6
   2-Oxobutanoate + H+ + Pyruvate -> (S)-2-Aceto-2-hydroxybutanoate + CO2  (cytosol)
   Genes: WP_038037747.1 or (WP_038037747.1 and WP_051914601.1) or (WP_051914601.1 and WP_081886965.1) or (WP_038037747.1 and WP_051914601.1 and WP_081886965.1)

17. Ketol-acid reductoisomerase (2-Acetolactate), EC 1.1.1.86
   (S)-2-Aceto-2-hydroxybutanoate + H+ + NADPH <-> (R)-2,3-Dihydroxy-3-methylpentanoate + NADP+  (cytosol)
   Genes: WP_038039024.1

18. Dihydroxy-acid dehydratase (2,3-dihydroxy-3-methylpentanoate), EC 4.2.1.9
   (R)-2,3-Dihydroxy-3-methylpentanoate -> (S)-3-Methyl-2-oxopentanoate + H2O  (cytosol)
   Genes: WP_038038248.1 or WP_038039565.1

Genes: WP_038038452.1, WP_038037747.1, WP_051914601.1, WP_081886965.1, WP_038038734.1, WP_038038248.1, WP_038039565.1, WP_038038068.1, WP_038040576.1, WP_038040471.1, WP_038038076.1, WP_038040473.1, WP_038040475.1, WP_051914022.1, WP_038040479.1, WP_081887036.1, WP_038039024.1, WP_038038820.1